Pyridoxal 5'-phosphate salvage in Micromonospora costi

Class: Cofactor metabolism. Proteins placed by automatic annotation (unreviewed entries).

Sub-pathway: pyridoxal 5'-phosphate from pyridoxine 5'-phosphate
Step 1 of 1: pyridoxal 5'-phosphate synthase (EC 1.4.3.5). Genes: pdxH (D7193_09065, A0A3B0ADX9)
  pyridoxine 5'-phosphate + O2 = pyridoxal 5'-phosphate + H2O2 [RHEA:15149]
  pyridoxamine 5'-phosphate + O2 + H2O = pyridoxal 5'-phosphate + H2O2 + NH4(+) [RHEA:15817]
